Isoprenoid biosynthesis in Asticcacaulis excentricus CB 48 CS 48

Genome GCF_000175215.2 (Alphaproteobacteria); 9 of 18 orthologous groups present.

- GpsA, Glycerol-3-phosphate dehydrogenase (COG0240; EC 1.1.1.94): ASTEX_RS03690 (WP_013478266.1, 338 aa)
- LldD, Isopentenyl-diphosphate delta-isomerase (COG1304; EC 5.3.3.2): ASTEX_RS06435 (WP_013478798.1, 365 aa), ASTEX_RS16755 (WP_041659658.1, 379 aa)
- Dxr, 1-deoxy-D-xylulose 5-phosphate reductoisomerase (COG0743; EC 1.1.1.267): ASTEX_RS14145 (WP_013480311.1, 407 aa)
- IspA, Geranylgeranyl pyrophosphate synthase (COG0142; EC 2.5.1.10): ASTEX_RS06975 (WP_041658576.1, 302 aa), ASTEX_RS08000 (WP_041659102.1, 310 aa)
- IspD, 2-C-methyl-D-erythritol 4-phosphate cytidylyltransferase (COG1211; EC 2.7.7.60): ASTEX_RS14265 (WP_013480334.1, 381 aa)
- IspE, 4-diphosphocytidyl-2-C-methyl-D-erythritol 2-phosphate synthase (COG1947; EC 2.7.1.148): ASTEX_RS15500 (WP_013480580.1, 281 aa)
- IspF, 2-C-methyl-D-erythritol 2,4-cyclodiphosphate synthase (COG0245; EC 4.6.1.12): ASTEX_RS14265 (WP_013480334.1, 381 aa)
- IspG, 4-hydroxy-3-methylbut-2-enyl diphosphate synthase IspG/GcpE (COG0821; EC 1.17.7.1;EC 1.17.7.3): ASTEX_RS04500 (WP_041658519.1, 377 aa)
- IspH, 4-Hydroxy-3-methylbut-2-enyl diphosphate reductase IspH (COG0761; EC 1.17.7.4): ASTEX_RS07790 (WP_041659089.1, 316 aa)
Not found in this genome: GlpA (COG0578), DAK1 (COG2376), GldA (COG0371), PksG (COG3425), HMG1 (COG1257), ERG12 (COG1577), ERG8 (COG3890), MVD1 (COG3407), Idi (COG1443)
